One subsystem of EMBL GEMs Bacillus cecembensis DSM 21993, a genome-scale metabolic model of Bacillus cecembensis DSM 21993: 8 reactions and 9 genes.
The model file names no subsystems; reactions are grouped by the subsystem or pathway that their identifiers have in BiGG, VMH, KEGG or MetaCyc, so a group may be only a fragment of its pathway.

1. Acetyl-CoA synthetase, EC 6.2.1.1
   Acetate + ATP + CoA => Acetyl-CoA + AMP + Diphosphate  (cytosol)
   Genes: WP_083493773.1 or (WP_057989277.1 and WP_083493773.1)

2. Acetaldehyde dehydrogenase (acetylating), EC 1.2.1.10
   Acetaldehyde + CoA + NAD+ <=> Acetyl-CoA + H+ + NADH  (cytosol)
   Genes: WP_057984062.1 or WP_057988296.1

3. Acetaldehyde dehydrogenase
   Acetyl-CoA + 2 H+ + 2 NADH => CoA + Ethanol + 2 NAD+  (cytosol)
   Genes: WP_057984062.1

4. Alcohol dehydrogenase (ethanol), EC 1.1.1.71
   Ethanol + NAD+ <=> Acetaldehyde + H+ + NADH  (cytosol)
   Genes: WP_057982967.1 or WP_057984062.1 or WP_057989154.1 or WP_057989220.1

5. Alcohol dehydrogenase  reverse rxn  acetaldehyde   ethanol, EC 1.1.1.71
   Acetaldehyde + H+ + NADH => Ethanol + NAD+  (cytosol)
   Genes: WP_057984062.1 or WP_057989154.1 or WP_057989220.1

6. Succinyl-CoA:acetate CoA transferase, EC 2.8.3.18
   Acetate + Succinyl-CoA <=> Acetyl-CoA + Succinate  (cytosol)
   Genes: WP_057985860.1

7. Lactate racemase, EC 5.1.2.1
   L-Lactate <=> D-Lactate  (cytosol)

8. Oxaloacetate decarboxylase, EC 4.1.1.3
   H+ + Oxaloacetate => CO2 + Pyruvate  (cytosol)
   Genes: WP_057985767.1

Subsystem: Pyruvate metabolism